# Fatty acid degradation - Colwellia psychrerythraea
KEGG pathway cps00071
Organism: Colwellia psychrerythraea (Prokaryotes > Bacteria > other Gammaproteobacteria > Colwellia)
The steps and any description are KEGG's general ones. This genome's genes are matched to them by orthology.
Class: Metabolism > Lipid metabolism

beta-Oxidation (module M00087, complete in this genome):
1. Palmitoyl-CoA => trans-Hexadec-2-enoyl-CoA. Palmitoyl-CoA + FAD <=> trans-Hexadec-2-enoyl-CoA + FADH2 (R01279, EC 1.3.8.8, 1.3.99.-). Catalysed by long-chain-acyl-CoA dehydrogenase: CPS_0666; acyl-CoA dehydrogenase: fadE (CPS_2265).
2. trans-Hexadec-2-enoyl-CoA <=> (S)-3-Hydroxyhexadecanoyl-CoA. (S)-3-Hydroxyhexadecanoyl-CoA <=> trans-Hexadec-2-enoyl-CoA + H2O (R04738, EC 4.2.1.17). Catalysed by 3-hydroxyacyl-CoA dehydrogenase / enoyl-CoA hydratase / 3-hydroxybutyryl-CoA epimerase: fadJ (CPS_3156); 3-hydroxyacyl-CoA dehydrogenase / enoyl-CoA hydratase / 3-hydroxybutyryl-CoA epimerase / enoyl-CoA isomerase: fadB (CPS_0393).
3. (S)-3-Hydroxyhexadecanoyl-CoA <=> 3-Oxopalmitoyl-CoA. (S)-3-Hydroxyhexadecanoyl-CoA + NAD+ <=> 3-Oxopalmitoyl-CoA + NADH + H+ (R04737, EC 1.1.1.35). Catalysed by 3-hydroxyacyl-CoA dehydrogenase / enoyl-CoA hydratase / 3-hydroxybutyryl-CoA epimerase: fadJ; 3-hydroxyacyl-CoA dehydrogenase / enoyl-CoA hydratase / 3-hydroxybutyryl-CoA epimerase / enoyl-CoA isomerase: fadB.
4. 3-Oxopalmitoyl-CoA <=> Tetradecanoyl-CoA + Acetyl-CoA. Tetradecanoyl-CoA + Acetyl-CoA <=> CoA + 3-Oxopalmitoyl-CoA (R03991, EC 2.3.1.16). Catalysed by acetyl-CoA acyltransferase: fadA (CPS_0392), fadI (CPS_3157).
5. Tetradecanoyl-CoA => trans-Tetradec-2-enoyl-CoA. Tetradecanoyl-CoA + FAD <=> trans-Tetradec-2-enoyl-CoA + FADH2 (R03990, EC 1.3.8.8, 1.3.99.-). Catalysed by long-chain-acyl-CoA dehydrogenase: CPS_0666; acyl-CoA dehydrogenase: fadE.
6. trans-Tetradec-2-enoyl-CoA <=> (S)-3-Hydroxytetradecanoyl-CoA. (S)-3-Hydroxytetradecanoyl-CoA <=> trans-Tetradec-2-enoyl-CoA + H2O (R04740, EC 4.2.1.17). Catalysed by 3-hydroxyacyl-CoA dehydrogenase / enoyl-CoA hydratase / 3-hydroxybutyryl-CoA epimerase: fadJ; 3-hydroxyacyl-CoA dehydrogenase / enoyl-CoA hydratase / 3-hydroxybutyryl-CoA epimerase / enoyl-CoA isomerase: fadB.
7. (S)-3-Hydroxytetradecanoyl-CoA <=> 3-Oxotetradecanoyl-CoA. (S)-3-Hydroxytetradecanoyl-CoA + NAD+ <=> 3-Oxotetradecanoyl-CoA + NADH (R04739, EC 1.1.1.35). Catalysed by 3-hydroxyacyl-CoA dehydrogenase / enoyl-CoA hydratase / 3-hydroxybutyryl-CoA epimerase: fadJ; 3-hydroxyacyl-CoA dehydrogenase / enoyl-CoA hydratase / 3-hydroxybutyryl-CoA epimerase / enoyl-CoA isomerase: fadB.
8. 3-Oxotetradecanoyl-CoA <=> Lauroyl-CoA + Acetyl-CoA. Lauroyl-CoA + Acetyl-CoA <=> CoA + 3-Oxotetradecanoyl-CoA (R03858, EC 2.3.1.16). Catalysed by acetyl-CoA acyltransferase: fadA, fadI.
9. Lauroyl-CoA => 2-trans-Dodecenoyl-CoA. Lauroyl-CoA + FAD <=> 2-trans-Dodecenoyl-CoA + FADH2 (R03857, EC 1.3.8.8, 1.3.99.-). Catalysed by long-chain-acyl-CoA dehydrogenase: CPS_0666; acyl-CoA dehydrogenase: fadE.
10. 2-trans-Dodecenoyl-CoA <=> (S)-3-Hydroxydodecanoyl-CoA. (S)-3-Hydroxydodecanoyl-CoA <=> 2-trans-Dodecenoyl-CoA + H2O (R04170, EC 4.2.1.17). Catalysed by 3-hydroxyacyl-CoA dehydrogenase / enoyl-CoA hydratase / 3-hydroxybutyryl-CoA epimerase: fadJ; 3-hydroxyacyl-CoA dehydrogenase / enoyl-CoA hydratase / 3-hydroxybutyryl-CoA epimerase / enoyl-CoA isomerase: fadB.
11. (S)-3-Hydroxydodecanoyl-CoA <=> 3-Oxododecanoyl-CoA. (S)-3-Hydroxydodecanoyl-CoA + NAD+ <=> 3-Oxododecanoyl-CoA + NADH + H+ (R04741, EC 1.1.1.35). Catalysed by 3-hydroxyacyl-CoA dehydrogenase / enoyl-CoA hydratase / 3-hydroxybutyryl-CoA epimerase: fadJ; 3-hydroxyacyl-CoA dehydrogenase / enoyl-CoA hydratase / 3-hydroxybutyryl-CoA epimerase / enoyl-CoA isomerase: fadB.
12. 3-Oxododecanoyl-CoA <=> Decanoyl-CoA + Acetyl-CoA. Decanoyl-CoA + Acetyl-CoA <=> CoA + 3-Oxododecanoyl-CoA (R04742, EC 2.3.1.16). Catalysed by acetyl-CoA acyltransferase: fadA, fadI.
13. Decanoyl-CoA => trans-Dec-2-enoyl-CoA. Decanoyl-CoA + FAD <=> trans-Dec-2-enoyl-CoA + FADH2 (R04754, EC 1.3.8.8, 1.3.99.-). Catalysed by long-chain-acyl-CoA dehydrogenase: CPS_0666; acyl-CoA dehydrogenase: fadE.
14. trans-Dec-2-enoyl-CoA <=> (S)-Hydroxydecanoyl-CoA. (S)-Hydroxydecanoyl-CoA <=> trans-Dec-2-enoyl-CoA + H2O (R04744, EC 4.2.1.17). Catalysed by 3-hydroxyacyl-CoA dehydrogenase / enoyl-CoA hydratase / 3-hydroxybutyryl-CoA epimerase: fadJ; 3-hydroxyacyl-CoA dehydrogenase / enoyl-CoA hydratase / 3-hydroxybutyryl-CoA epimerase / enoyl-CoA isomerase: fadB.
15. (S)-Hydroxydecanoyl-CoA <=> 3-Oxodecanoyl-CoA. Reaction R04743. No gene is listed for this step.
16. 3-Oxodecanoyl-CoA <=> Octanoyl-CoA + Acetyl-CoA. Octanoyl-CoA + Acetyl-CoA <=> CoA + 3-Oxodecanoyl-CoA (R03778, EC 2.3.1.16). Catalysed by acetyl-CoA acyltransferase: fadA, fadI.
17. Octanoyl-CoA => trans-Oct-2-enoyl-CoA. Octanoyl-CoA + FAD <=> trans-Oct-2-enoyl-CoA + FADH2 (R03777, EC 1.3.8.8, 1.3.99.-). Catalysed by long-chain-acyl-CoA dehydrogenase: CPS_0666; acyl-CoA dehydrogenase: fadE.
18. trans-Oct-2-enoyl-CoA <=> (S)-3-Hydroxyoctanoyl-CoA. (S)-3-Hydroxyoctanoyl-CoA <=> trans-Oct-2-enoyl-CoA + H2O (R04746, EC 4.2.1.17). Catalysed by 3-hydroxyacyl-CoA dehydrogenase / enoyl-CoA hydratase / 3-hydroxybutyryl-CoA epimerase: fadJ; 3-hydroxyacyl-CoA dehydrogenase / enoyl-CoA hydratase / 3-hydroxybutyryl-CoA epimerase / enoyl-CoA isomerase: fadB.
19. (S)-3-Hydroxyoctanoyl-CoA <=> 3-Oxooctanoyl-CoA. (S)-3-Hydroxyoctanoyl-CoA + NAD+ <=> 3-Oxooctanoyl-CoA + NADH + H+ (R04745, EC 1.1.1.35). Catalysed by 3-hydroxyacyl-CoA dehydrogenase / enoyl-CoA hydratase / 3-hydroxybutyryl-CoA epimerase: fadJ; 3-hydroxyacyl-CoA dehydrogenase / enoyl-CoA hydratase / 3-hydroxybutyryl-CoA epimerase / enoyl-CoA isomerase: fadB.
20. 3-Oxooctanoyl-CoA <=> Hexanoyl-CoA + Acetyl-CoA. Hexanoyl-CoA + Acetyl-CoA <=> CoA + 3-Oxooctanoyl-CoA (R04747, EC 2.3.1.16). Catalysed by acetyl-CoA acyltransferase: fadA, fadI.
21. Hexanoyl-CoA => trans-Hex-2-enoyl-CoA. Hexanoyl-CoA + FAD <=> trans-Hex-2-enoyl-CoA + FADH2 (R04751, EC 1.3.8.8, 1.3.99.-). Catalysed by long-chain-acyl-CoA dehydrogenase: CPS_0666; acyl-CoA dehydrogenase: fadE.
22. trans-Hex-2-enoyl-CoA <=> (S)-Hydroxyhexanoyl-CoA. (S)-Hydroxyhexanoyl-CoA <=> trans-Hex-2-enoyl-CoA + H2O (R04749, EC 4.2.1.17). Catalysed by 3-hydroxyacyl-CoA dehydrogenase / enoyl-CoA hydratase / 3-hydroxybutyryl-CoA epimerase: fadJ; 3-hydroxyacyl-CoA dehydrogenase / enoyl-CoA hydratase / 3-hydroxybutyryl-CoA epimerase / enoyl-CoA isomerase: fadB.
23. (S)-Hydroxyhexanoyl-CoA <=> 3-Oxohexanoyl-CoA. (S)-Hydroxyhexanoyl-CoA + NAD+ <=> 3-Oxohexanoyl-CoA + NADH + H+ (R04748, EC 1.1.1.35). Catalysed by 3-hydroxyacyl-CoA dehydrogenase / enoyl-CoA hydratase / 3-hydroxybutyryl-CoA epimerase: fadJ; 3-hydroxyacyl-CoA dehydrogenase / enoyl-CoA hydratase / 3-hydroxybutyryl-CoA epimerase / enoyl-CoA isomerase: fadB.
24. 3-Oxohexanoyl-CoA <=> Butanoyl-CoA + Acetyl-CoA. Acetyl-CoA + Butanoyl-CoA <=> CoA + 3-Oxohexanoyl-CoA (R01177, EC 2.3.1.16, 2.3.1.9). Catalysed by acetyl-CoA C-acetyltransferase: CPS_1605, CPS_2626; acetyl-CoA acyltransferase: fadA, fadI.
25. Butanoyl-CoA => Crotonoyl-CoA. Butanoyl-CoA + FAD <=> FADH2 + Crotonoyl-CoA (R01175, EC 1.3.99.-). Catalysed by acyl-CoA dehydrogenase: fadE.
26. Crotonoyl-CoA <=> (S)-3-Hydroxybutanoyl-CoA. (S)-3-Hydroxybutanoyl-CoA <=> Crotonoyl-CoA + H2O (R03026, EC 4.2.1.17). Catalysed by 3-hydroxyacyl-CoA dehydrogenase / enoyl-CoA hydratase / 3-hydroxybutyryl-CoA epimerase: fadJ; 3-hydroxyacyl-CoA dehydrogenase / enoyl-CoA hydratase / 3-hydroxybutyryl-CoA epimerase / enoyl-CoA isomerase: fadB.
27. (S)-3-Hydroxybutanoyl-CoA <=> Acetoacetyl-CoA. (S)-3-Hydroxybutanoyl-CoA + NAD+ <=> Acetoacetyl-CoA + NADH + H+ (R01975, EC 1.1.1.35). Catalysed by 3-hydroxyacyl-CoA dehydrogenase / enoyl-CoA hydratase / 3-hydroxybutyryl-CoA epimerase: fadJ; 3-hydroxyacyl-CoA dehydrogenase / enoyl-CoA hydratase / 3-hydroxybutyryl-CoA epimerase / enoyl-CoA isomerase: fadB.
28. Acetoacetyl-CoA <=> Acetyl-CoA. 2 Acetyl-CoA <=> CoA + Acetoacetyl-CoA (R00238, EC 2.3.1.16, 2.3.1.9). Catalysed by acetyl-CoA C-acetyltransferase: CPS_1605, CPS_2626; acetyl-CoA acyltransferase: fadA, fadI.

Further reactions:
  Hexadecanoic acid <=> Palmitoyl-CoA. ATP + Hexadecanoic acid + CoA <=> AMP + Palmitoyl-CoA + Diphosphate (R01280, EC 6.2.1.3). Catalysed by long-chain-fatty-acid---CoA ligase: CPS_0675, fadD1 (CPS_1189), CPS_3416, fadD2 (CPS_3427).
  (S)-3-Hydroxybutanoyl-CoA <=> (R)-3-Hydroxybutanoyl-CoA (R03276, EC 5.1.2.3). Catalysed by 3-hydroxyacyl-CoA dehydrogenase / enoyl-CoA hydratase / 3-hydroxybutyryl-CoA epimerase: fadJ; 3-hydroxyacyl-CoA dehydrogenase / enoyl-CoA hydratase / 3-hydroxybutyryl-CoA epimerase / enoyl-CoA isomerase: fadB.
  Glutaryl-CoA => Crotonoyl-CoA. Glutaryl-CoA + FAD <=> FADH2 + Crotonoyl-CoA + CO2 (R02487, EC 1.3.8.6). Catalysed by glutaryl-CoA dehydrogenase: gcdH (CPS_4667).
  cis,cis-3,6-Dodecadienoyl-CoA <=> trans,cis-Lauro-2,6-dienoyl-CoA (R04756, EC 5.3.3.8). Catalysed by 3-hydroxyacyl-CoA dehydrogenase / enoyl-CoA hydratase / 3-hydroxybutyryl-CoA epimerase / enoyl-CoA isomerase: fadB.
  Primary alcohol <=> Aldehyde. Primary alcohol + NAD+ <=> Aldehyde + NADH + H+ (R00623, EC 1.1.1.1). Catalysed by S-(hydroxymethyl)glutathione dehydrogenase / alcohol dehydrogenase: CPS_0817; alcohol dehydrogenase, propanol-preferring: CPS_3853.
  Aldehyde <=> Fatty acid. Aldehyde + NAD+ + H2O <=> Fatty acid + NADH + H+ (R00631, EC 1.2.1.3). Catalysed by aldehyde dehydrogenase (NAD+): CPS_0387, CPS_4669.

Modules complete in this genome:
  beta-Oxidation, acyl-CoA synthesis (M00086)
  beta-Oxidation (M00087)
